GMP biosynthesis in Jaminaea rosea

Class: Purine metabolism. Proteins placed by automatic annotation (unreviewed entries).

Sub-pathway: GMP from XMP (L-Gln route)
Step 1 of 1: GMP synthase (glutamine-hydrolyzing) (EC 6.3.5.2). Genes: BDZ90DRAFT_281313 (A0A316UKM3)
  XMP + L-glutamine + ATP + H2O = GMP + L-glutamate + AMP + diphosphate + 2 H(+) [RHEA:11680]
